MapMan bin: Solute transport > primary active transport > VHP PPase family
Species: Ananas comosus
Database: MapMan bin assignment (PLAZA 5.0)
Identifier: 24.1.4
Parent bin: Solute transport > primary active transport
Child terms with annotated genes: Solute transport > primary active transport > VHP PPase family > proton-translocating pyrophosphatase (VHP1) (5); Solute transport > primary active transport > VHP PPase family > proton-translocating pyrophosphatase (VHP2) (1)

Solute transport > primary active transport > VHP PPase family > proton-translocating pyrophosphatase (VHP1) (5):
- LOC109725710 (pyrophosphate-energized vacuolar membrane proton pump-like)
- LOC109720589 (pyrophosphate-energized vacuolar membrane proton pump-like)
- LOC109727902 (pyrophosphate-energized vacuolar membrane proton pump-like)
- Aco025857
- LOC109725061 (pyrophosphate-energized vacuolar membrane proton pump)

Solute transport > primary active transport > VHP PPase family > proton-translocating pyrophosphatase (VHP2) (1):
Aco008899
